A KEGG organism pathway
Organism: Ruania halotolerans (Prokaryotes > Bacteria > Actinomycetota > Ruania)
Genes are placed on KEGG's reference pathway by orthology. The organism may not use every step.

[Reaction sequence 1]
Step 1: Acetyl-CoA + Oxaloacetate <=> Citrate. Citrate + CoA <=> Acetyl-CoA + H2O + Oxaloacetate (R00351, EC 2.3.3.1, 2.3.3.5). Catalysed by citrate synthase: LQF10_03105, LQF10_04060, LQF10_05185.
Step 2: Citrate <=> Isocitrate. Citrate <=> cis-Aconitate + H2O (R01325, EC 4.2.1.3). Catalysed by aconitate hydratase: acnA (LQF10_09875). Then: Isocitrate <=> cis-Aconitate + H2O (R01900, EC 4.2.1.3). Catalysed by aconitate hydratase: acnA. Alternatively: Citrate <=> Isocitrate (R01324, EC 4.2.1.3). Catalysed by aconitate hydratase: acnA.
Step 3: Isocitrate => 2-Oxoglutarate. Isocitrate + NADP+ <=> Oxalosuccinate + NADPH + H+ (R01899, EC 1.1.1.42). Catalysed by isocitrate dehydrogenase: LQF10_05120. Then: Oxalosuccinate <=> 2-Oxoglutarate + CO2 (R00268, EC 1.1.1.42). Catalysed by isocitrate dehydrogenase: LQF10_05120. Alternatively: Isocitrate + NADP+ <=> 2-Oxoglutarate + CO2 + NADPH + H+ (R00267, EC 1.1.1.42). Catalysed by isocitrate dehydrogenase: LQF10_05120.
Step 4: 2-Oxoglutarate + Enzyme N6-(lipoyl)lysine => [Dihydrolipoyllysine-residue succinyltransferase] S-succinyldihydrolipoyllysine. 2-Oxoglutarate + Thiamin diphosphate <=> 3-Carboxy-1-hydroxypropyl-ThPP + CO2 (R00621, EC 1.2.4.2). Catalysed by multifunctional 2-oxoglutarate metabolism enzyme: LQF10_05890. Then: 3-Carboxy-1-hydroxypropyl-ThPP + Enzyme N6-(lipoyl)lysine <=> [Dihydrolipoyllysine-residue succinyltransferase] S-succinyldihydrolipoyllysine + Thiamin diphosphate (R03316, EC 1.2.4.2). Catalysed by multifunctional 2-oxoglutarate metabolism enzyme: LQF10_05890. Alternatively: 2-Oxoglutarate + Enzyme N6-(lipoyl)lysine <=> [Dihydrolipoyllysine-residue succinyltransferase] S-succinyldihydrolipoyllysine + CO2 (R01700, EC 1.2.4.2). Catalysed by multifunctional 2-oxoglutarate metabolism enzyme: LQF10_05890.
Step 5: [Dihydrolipoyllysine-residue succinyltransferase] S-succinyldihydrolipoyllysine <=> Succinyl-CoA + Enzyme N6-(dihydrolipoyl)lysine. Succinyl-CoA + Enzyme N6-(dihydrolipoyl)lysine <=> CoA + [Dihydrolipoyllysine-residue succinyltransferase] S-succinyldihydrolipoyllysine (R02570, EC 2.3.1.61). Catalysed by multifunctional 2-oxoglutarate metabolism enzyme: LQF10_05890.
Step 6: Enzyme N6-(dihydrolipoyl)lysine <=> Enzyme N6-(lipoyl)lysine. Enzyme N6-(dihydrolipoyl)lysine + NAD+ <=> Enzyme N6-(lipoyl)lysine + NADH + H+ (R07618, EC 1.8.1.4). Catalysed by dihydrolipoyl dehydrogenase: lpdA (LQF10_10150), lpdA (LQF10_18570).
Step 7: Succinyl-CoA <=> Succinate. ATP + Succinate + CoA <=> ADP + Orthophosphate + Succinyl-CoA (R00405, EC 6.2.1.5). Catalysed by succinyl-CoA synthetase alpha subunit: sucD (LQF10_14490); succinyl-CoA synthetase beta subunit: sucC (LQF10_14495).
Step 8: Succinate <=> Fumarate. Quinone + Succinate <=> Hydroquinone + Fumarate (R02164, EC 1.3.5.1). Catalysed by succinate dehydrogenase flavoprotein subunit: LQF10_05825, LQF10_15790; succinate dehydrogenase iron-sulfur subunit: LQF10_05830; succinate dehydrogenase cytochrome b subunit: LQF10_05820.
Step 9: Fumarate <=> (S)-Malate. (S)-Malate <=> Fumarate + H2O (R01082, EC 4.2.1.2). Catalysed by fumarate hydratase, class II: LQF10_14675.
Step 10: (S)-Malate <=> Oxaloacetate. (S)-Malate + NAD+ <=> Oxaloacetate + NADH + H+ (R00342, EC 1.1.1.37). Catalysed by malate dehydrogenase: LQF10_14440.

[Reaction sequence 2]
Step 1: Pyruvate + Thiamin diphosphate => 2-(alpha-Hydroxyethyl)thiamine diphosphate. Pyruvate + Thiamin diphosphate <=> 2-(alpha-Hydroxyethyl)thiamine diphosphate + CO2 (R00014, EC 1.2.4.1). Catalysed by pyruvate dehydrogenase E1 component: aceE (LQF10_10405).
Step 2: 2-(alpha-Hydroxyethyl)thiamine diphosphate + Enzyme N6-(lipoyl)lysine <=> [Dihydrolipoyllysine-residue acetyltransferase] S-acetyldihydrolipoyllysine + Thiamin diphosphate (R03270, EC 1.2.4.1). Catalysed by pyruvate dehydrogenase E1 component: aceE.
Step 3: [Dihydrolipoyllysine-residue acetyltransferase] S-acetyldihydrolipoyllysine <=> Acetyl-CoA + Enzyme N6-(dihydrolipoyl)lysine. Acetyl-CoA + Enzyme N6-(dihydrolipoyl)lysine <=> CoA + [Dihydrolipoyllysine-residue acetyltransferase] S-acetyldihydrolipoyllysine (R02569, EC 2.3.1.12). Catalysed by pyruvate dehydrogenase E2 component (dihydrolipoyllysine-residue acetyltransferase): sucB (LQF10_10155).
- Alternative to steps 1-3: Pyruvate => Acetyl-CoA. Pyruvate + CoA + NAD+ <=> Acetyl-CoA + CO2 + NADH + H+ (R00209, EC 1.2.1.104). Catalysed by pyruvate dehydrogenase E1 component: aceE; dihydrolipoyl dehydrogenase: lpdA; pyruvate dehydrogenase E2 component (dihydrolipoyllysine-residue acetyltransferase): sucB.
Step 4: Enzyme N6-(dihydrolipoyl)lysine <=> Enzyme N6-(lipoyl)lysine. Reaction R07618 (lpdA), as in step 6 of reaction sequence 1.

[Further reactions]
- Oxaloacetate => Phosphoenolpyruvate. GTP + Oxaloacetate <=> GDP + Phosphoenolpyruvate + CO2 (R00431, EC 4.1.1.32). Catalysed by phosphoenolpyruvate carboxykinase (GTP): LQF10_10905.
- Oxaloacetate => Phosphoenolpyruvate. ITP + Oxaloacetate <=> IDP + Phosphoenolpyruvate + CO2 (R00726, EC 4.1.1.32). Catalysed by phosphoenolpyruvate carboxykinase (GTP): LQF10_10905.

This pathway is Citrate cycle (TCA cycle) - Ruania halotolerans.
KEGG pathway rhal00020
Class: Metabolism > Carbohydrate metabolism

[Modules complete in this genome]
- Citrate cycle, first carbon oxidation, oxaloacetate => 2-oxoglutarate (M00010)
- Citrate cycle, second carbon oxidation, 2-oxoglutarate => oxaloacetate (M00011)
- Citrate cycle (TCA cycle, Krebs cycle) (M00009)
- Pyruvate oxidation, pyruvate => acetyl-CoA (M00307)
- Methylcitrate cycle (M00982)
